Rsph10b
Organism: Rattus norvegicus (translated from human by orthology)
Identifier: Q66HB5
Protein name: Radial spoke head 10 homolog B

Regulation collected from pathway and interaction resources:
A0A0G2JSI8 regulates transcription of Rsph10b [HTRIdb; PMID 20610535]